# Oxidative phosphorylation - Spathaspora passalidarum
KEGG pathway spaa00190
Organism: Spathaspora passalidarum (Eukaryotes > Fungi > Ascomycetes > Pichiomycetes)
Derived from the reference map by orthology, which does not show that the pathway is active here.
Class: Metabolism > Energy metabolism

Reactions
Succinate + Quinone => Fumarate + Hydroquinone. Quinone + Succinate <=> Hydroquinone + Fumarate (R02164, EC 1.3.5.1). Catalysed by succinate dehydrogenase (ubiquinone) flavoprotein subunit: SPAPADRAFT_145961, SPAPADRAFT_58964; succinate dehydrogenase (ubiquinone) iron-sulfur subunit: SPAPADRAFT_59621; succinate dehydrogenase (ubiquinone) cytochrome b560 subunit: SPAPADRAFT_60576; succinate dehydrogenase (ubiquinone) membrane anchor subunit: SPAPADRAFT_58095, SPAPADRAFT_63063.
Ubiquinone + NADH + H+ => Ubiquinol + NAD+. Ubiquinone + NADH + H+ + 4 H+ <=> Ubiquinol + NAD+ + 4 H+ (R11945, EC 7.1.1.2). Catalysed by NADH dehydrogenase (ubiquinone) Fe-S protein 1: SPAPADRAFT_48852; NADH dehydrogenase (ubiquinone) Fe-S protein 2: SPAPADRAFT_63571; NADH dehydrogenase (ubiquinone) Fe-S protein 3: SPAPADRAFT_56212; NADH dehydrogenase (ubiquinone) Fe-S protein 7: SPAPADRAFT_62405; NADH dehydrogenase (ubiquinone) Fe-S protein 8: SPAPADRAFT_61419; NADH dehydrogenase (ubiquinone) flavoprotein 1: SPAPADRAFT_60356; NADH dehydrogenase (ubiquinone) flavoprotein 2: SPAPADRAFT_60931.
Ubiquinone + Succinate <=> Ubiquinol + Fumarate (R13223, EC 1.3.5.1). Catalysed by succinate dehydrogenase (ubiquinone) flavoprotein subunit: SPAPADRAFT_145961, SPAPADRAFT_58964; succinate dehydrogenase (ubiquinone) iron-sulfur subunit: SPAPADRAFT_59621.

Other genes on the map
SPAPADRAFT_57797: hypothetical protein [K03937]
SPAPADRAFT_60199: NADH-ubiquinone oxidoreductase [K03939]
SPAPADRAFT_57582: hypothetical protein [K03946]
SPAPADRAFT_134311: hypothetical protein [K03949]
SPAPADRAFT_57861: NADH-ubiquinone oxidoreductase B14 subunit (CI-B14) [K03950]
SPAPADRAFT_49436: hypothetical protein [K03952]
SPAPADRAFT_61844: NADH dehydrogenase 1 alpha subcomplex 9 [K03953]
SPAPADRAFT_60524: hypothetical protein [K03955]
SPAPADRAFT_58508: hypothetical protein [K03955]
NUO17 (SPAPADRAFT_62035): NADH:ubiquinone oxidoreductase 17.2 kd subunit [K11352]
SPAPADRAFT_62877: hypothetical protein [K11353]
SPAPADRAFT_138598: hypothetical protein [K03959]
SPAPADRAFT_58229: hypothetical protein [K03963]
SPAPADRAFT_58231: NADH-ubiquinone oxidoreductase B18 subunit (CI-B18) [K03963]
SPAPADRAFT_60340: hypothetical protein [K03964]
SPAPADRAFT_52592: hypothetical protein [K03965]
NDE1 (SPAPADRAFT_140814): hypothetical protein [K03885; EC 1.6.5.9]
SPAPADRAFT_72393: hypothetical protein [K00411; EC 7.1.1.8]
SPAPADRAFT_60663: cytochrome c1, mitochondrial precursor [K00413]
SPAPADRAFT_63060: ubiquinol-cytochrome c reductase core subunit 1 [K00414]
SPAPADRAFT_61245: ubiquinol-cytochrome-c reductase complex core protein 2 mitochondrial precursor [K00415]
SPAPADRAFT_62185: hypothetical protein [K00416]
SPAPADRAFT_68660: ubiquinol-cytochrome c reductase complex 14 kDa protein [K00417]
SPAPADRAFT_60362: hypothetical protein [K00418]
SPAPADRAFT_146373: hypothetical protein [K00420]
SPAPADRAFT_55660: hypothetical protein [K02257; EC 2.5.1.141]
SPAPADRAFT_61420: cytochrome-c oxidase subunit VA [K02263]
SPAPADRAFT_60839: subunit VI of cytochrome c oxidase [K02264]
SPAPADRAFT_60565: hypothetical protein [K02265]
SPAPADRAFT_60564: hypothetical protein [K02266]
SPAPADRAFT_143142: hypothetical protein [K02267]
SPAPADRAFT_60705: hypothetical protein [K02272]
SPAPADRAFT_58762: hypothetical protein [K02258]
SPAPADRAFT_63195: hypothetical protein [K02259; EC 1.17.99.9]
SPAPADRAFT_135768: hypothetical protein [K02260]
SPAPADRAFT_60097: hypothetical protein [K08738]
SPAPADRAFT_145832: F1F0-ATPase complex, F1 alpha subunit [K02132]
SPAPADRAFT_67925: hypothetical protein [K02133; EC 7.1.2.2]
SPAPADRAFT_59933: hypothetical protein [K02136]
SPAPADRAFT_133432: ATP synthase delta subunit [K02134]
SPAPADRAFT_63408: hypothetical protein [K02135]
SPAPADRAFT_61795: hypothetical protein [K02137]
SPAPADRAFT_150660: ATP synthase F0 sector subunit 4 [K02127]
SPAPADRAFT_58413: ATP synthase d subunit [K02138]
SPAPADRAFT_62521: hypothetical protein [K01549]
SPAPADRAFT_60022: ATP synthase f chain mitochondrial precursor [K02139]
SPAPADRAFT_139759: protein associated with mitochondrial ATP synthase [K02140]
SPAPADRAFT_60399: F1F0-ATPase complex, subunit H [K02141]
SPAPADRAFT_60954: subunit I/j of mitochondrial ATP synthase [K02142]
ATP19 (SPAPADRAFT_61584): hypothetical protein [K02143]
SPAPADRAFT_60813: hypothetical protein [K02143]
TFP1 (SPAPADRAFT_61841): vacuolar ATPase subunit A [K02145; EC 7.1.2.2]
SPAPADRAFT_59513: vacuolar ATP synthase subunit B [K02147]
SPAPADRAFT_60250: vacuolar ATP synthase subunit C (V-ATPase C subunit) [K02148]
SPAPADRAFT_132137: hypothetical protein [K02149]
SPAPADRAFT_49481: hypothetical protein [K02150]
SPAPADRAFT_60752: hypothetical protein [K02151]
SPAPADRAFT_136799: hypothetical protein [K02152]
SPAPADRAFT_59630: vacuolar ATPase V1 domain subunit H [K02144]
SPAPADRAFT_132062: hypothetical protein [K02154]
SPAPADRAFT_143367: hypothetical protein [K02154]
SPAPADRAFT_63556: hypothetical protein [K02155]
SPAPADRAFT_155057: vacuolar ATP synthase 16 kDa proteolipid subunit [K02155]
SPAPADRAFT_61553: vacuolar ATP synthase subunit C [K03661]
SPAPADRAFT_62551: vacuolar ATP synthase subunit D [K02146]
SPAPADRAFT_58495: hypothetical protein [K02153]
PMA1 (SPAPADRAFT_56181): hypothetical protein [K01535; EC 7.1.2.1]
SPAPADRAFT_62905: hypothetical protein [K01507; EC 3.6.1.1]
SPAPADRAFT_60239: inorganic pyrophosphatase [K01507; EC 3.6.1.1]

Modules complete in this genome
Succinate dehydrogenase (ubiquinone) (M00148)
